One subsystem of Gemmobacter-aquarius (paromita98/RECONSTRUCTION-OF-GENOME-SCALE-METABOLIC-MODEL), a genome-scale metabolic model of Paragemmobacter aquarius: 7 reactions and 2 genes.

1. D-glucose-6-phosphate aldose-ketose-isomerase, EC 5.3.1.9
   D-glucose-6-phosphate <-> D-fructose-6-phosphate  (cytosol)
   Genes: NZ_CP028918_1_1829384_1827819

2. beta-D-Glucose 6-phosphate ketol-isomerase, EC 5.3.1.9
   beta-D-Glucose 6-phosphate <-> D-fructose-6-phosphate  (cytosol)
   Genes: NZ_CP028918_1_1829384_1827819

3. D-glucose-6-phosphate:NADP+ 1-oxidoreductase, EC 1.1.1.49
   NADP + D-glucose-6-phosphate <-> H+ + NADPH + 6-phospho-D-glucono-1-5-lactone  (cytosol)
   Genes: NZ_CP028918_1_1831538_1830111

4. beta-D-Glucose-6-phosphate:NADP+ 1-oxoreductase, EC 1.1.1.49
   NADP + beta-D-Glucose 6-phosphate <-> H+ + NADPH + 6-phospho-D-glucono-1-5-lactone  (cytosol)
   Genes: NZ_CP028918_1_1831538_1830111

5. D-glucose-6-phosphate:NADP+ 1-oxidoreductase, EC 1.1.1.49
   NADP + 6-O-phosphonato-alpha-D-glucopyranose <-> H+ + NADPH + 6-phospho-D-glucono-1-5-lactone  (cytosol)
   Genes: NZ_CP028918_1_1831538_1830111

6. alpha-D-Glucose 6-phosphate ketol-isomerase, EC 5.3.1.9
   D-glucose-6-phosphate <-> beta-D-Glucose 6-phosphate  (cytosol)
   Genes: NZ_CP028918_1_1829384_1827819

7. alpha-D-Glucose 6-phosphate ketol-isomerase, EC 5.3.1.9
   6-O-phosphonato-alpha-D-glucopyranose <-> 6-O-phosphonato-beta-D-fructofuranose  (cytosol)
   Genes: NZ_CP028918_1_1829384_1827819

Subsystem: formaldehyde oxidation I